KBase model GCF_000725365.1: Butanoate metabolism
Organism: Terribacillus saccharophilus
4 reactions and 6 genes.
The model file names no subsystems; reactions are grouped by the subsystem or pathway that their identifiers have in BiGG, VMH, KEGG or MetaCyc, so a group may be only a fragment of its pathway.

1. (R,R)-Butane-2,3-diol:NAD+ oxidoreductase (rxn02112_c0), EC 1.1.1.4
   NAD + BDOH <-> NADH + H+ + ACTN  (cytosol)
   Genes: GZ22_RS07380 and GZ22_RS13650

2. rxn02527 (rxn02527_c0), EC 1.1.1.-
   NADH + H+ + Butanal <-> NAD + n-Butanol  (cytosol)
   Genes: GZ22_RS13820 and GZ22_RS01230

3. (R)-Malate:NAD+ oxidoreductase (decarboxylating) (rxn00160_c0), EC 1.1.1.83
   NAD + D-Malate -> NADH + CO2 + Pyruvate  (cytosol)
   Genes: GZ22_RS12260

4. ATP:butanoate 1-phosphotransferase (rxn01236_c0), EC 2.7.2.7
   ATP + Butyrate <-> ADP + Butanoylphosphate  (cytosol)
   Genes: buk